RNA polymerase - Leifsonia shinshuensis
KEGG pathway lse03020
Organism: Leifsonia shinshuensis (Prokaryotes > Bacteria > Actinomycetota > Leifsonia)
Genes are placed on KEGG's reference pathway by orthology. The organism may not use every step.
Class: Genetic Information Processing > Transcription

Genes
F1C12_02330: DNA-directed RNA polymerase subunit omega [K03060; EC 2.7.7.6]
rpoB (F1C12_19310): DNA-directed RNA polymerase subunit beta [K03043; EC 2.7.7.6]
rpoC (F1C12_19315): DNA-directed RNA polymerase subunit beta' [K03046; EC 2.7.7.6]
F1C12_19610: DNA-directed RNA polymerase subunit alpha [K03040; EC 2.7.7.6]
